Organism: Tripterygium wilfordii
Source: MapMan bin assignment (PLAZA 5.0)

Genes assigned to this bin (5):
TWI15G0917, TWI15G0945, TWI53G0604, TWI60G1277, TWI81G0135

MapMan bin: Vesicle trafficking > post-Golgi trafficking > target membrane fusion > membrane fusion complexes > Qb-type SNARE components > NPSN-group component
Identifier: 22.3.5.1.2.4
Parent bin: Vesicle trafficking > post-Golgi trafficking > target membrane fusion > membrane fusion complexes > Qb-type SNARE components
